Organism: Setaria italica
Source: MapMan bin assignment (PLAZA 5.0)

Genes assigned to this bin (3):
- Seita.2G099900
- Seita.3G232200
- Seita.5G397900

MapMan bin: Nucleotide metabolism > deoxynucleotides > salvage pathway > multisubstrate deoxyribonucleoside kinase (TK2)
Identifier: 6.3.2.2
Parent bin: Nucleotide metabolism > deoxynucleotides > salvage pathway
